N(7)-methylguanine-tRNA biosynthesis in Glycomyces albidus

Class: tRNA modification. Proteins placed by automatic annotation (unreviewed entries).

Member: tRNA (guanine(46)-N(7))-methyltransferase (EC 2.1.1.33). Genes: trmB (GFD30_15455, A0A6L5GBA2)
  guanosine(46) in tRNA + S-adenosyl-L-methionine = N(7)-methylguanosine(46) in tRNA + S-adenosyl-L-homocysteine [RHEA:42708]
